Glycerol degradation via glycerol kinase pathway in Pseudomonas kuykendallii

Class: Polyol metabolism. Proteins placed by automatic annotation (unreviewed entries).

Sub-pathway: sn-glycerol 3-phosphate from glycerol
Step 1 of 1: glycerol kinase (EC 2.7.1.30). Genes: glpK (SAMN05216287_2450, A0A2W5CY95)
  glycerol + ATP = sn-glycerol 3-phosphate + ADP + H(+) [RHEA:21644]
